Ethanolamine degradation in Acinetobacter colistiniresistens

Class: Amine and polyamine degradation. Proteins placed by automatic annotation (unreviewed entries).

Member: ethanolamine ammonia-lyase (EC 4.3.1.7). Genes: eutC (F889_02349, N9QUF9), eutB (F889_02350, N9R3F1)
  ethanolamine = acetaldehyde + NH4(+) [RHEA:15313]
